Dimethylallyl diphosphate biosynthesis in Pseudomonas eucalypticola

Class: Isoprenoid biosynthesis. Proteins placed by automatic annotation (unreviewed entries).

Sub-pathway: dimethylallyl diphosphate from (2E)-4-hydroxy-3-methylbutenyl diphosphate
Step 1 of 1: 4-hydroxy-3-methylbut-2-enyl diphosphate reductase (EC 1.17.7.4). Genes: ispH (HWQ56_24775, A0A7D5DBL2)
  isopentenyl diphosphate + 2 oxidized [2Fe-2S]-[ferredoxin] + H2O = (2E)-4-hydroxy-3-methylbut-2-enyl diphosphate + 2 reduced [2Fe-2S]-[ferredoxin] + 2 H(+) [RHEA:24488]
  dimethylallyl diphosphate + 2 oxidized [2Fe-2S]-[ferredoxin] + H2O = (2E)-4-hydroxy-3-methylbut-2-enyl diphosphate + 2 reduced [2Fe-2S]-[ferredoxin] + 2 H(+) [RHEA:24825]
